Glycosylphosphatidylinositol-anchor biosynthesis in Streptomyces silvensis

Class: Glycolipid biosynthesis. Proteins placed by automatic annotation (unreviewed entries).

Other members. Genes: AT728_33490 (A0A0W7WS40), AT728_32655 (A0A0W7WSC1), AT728_10860 (A0A0W7X586), AT728_05370 (A0A0W7XAI4)
